Pathway: Tyrosine metabolism - Phycicoccus endophyticus
KEGG pathway pei00350
Organism: Phycicoccus endophyticus (Prokaryotes > Bacteria > Actinomycetota > Phycicoccus)
Derived from the reference map by orthology, which does not show that the pathway is active here.
Class: Metabolism > Amino acid metabolism

[Tyrosine degradation, tyrosine => homogentisate (module M00044, partly present)]
1. L-Tyrosine <=> 3-(4-Hydroxyphenyl)pyruvate. L-Tyrosine + 2-Oxoglutarate <=> 3-(4-Hydroxyphenyl)pyruvate + L-Glutamate (R00734, EC 2.6.1.1, 2.6.1.9). Catalysed by aspartate aminotransferase: H9L10_00455; histidinol-phosphate aminotransferase: H9L10_03855, H9L10_04820, hisC (H9L10_14675).
2. 3-(4-Hydroxyphenyl)pyruvate => Homogentisate. 3-(4-Hydroxyphenyl)pyruvate + Oxygen <=> Homogentisate + CO2 (R02521, EC 1.13.11.27). Catalysed by 4-hydroxyphenylpyruvate dioxygenase: hppD (H9L10_03125).
3. Homogentisate => 4-Maleylacetoacetate. Homogentisate + Oxygen <=> 4-Maleylacetoacetate (R02519, EC 1.13.11.5). Catalysed by homogentisate 1,2-dioxygenase: H9L10_03150.
4. 4-Maleylacetoacetate => 4-Fumarylacetoacetate. Reaction R03181. No gene is listed for this step.
5. 4-Fumarylacetoacetate => Acetoacetate + Fumarate. Acetoacetate + Fumarate <=> 4-Fumarylacetoacetate + H2O (R01364, EC 3.7.1.2). Catalysed by fumarylacetoacetase: fahA (H9L10_03140).

[Further reactions]
- 2-Hydroxy-5-carboxymethylmuconate semialdehyde <=> 5-Carboxymethyl-2-hydroxymuconate. 2-Hydroxy-5-carboxymethylmuconate semialdehyde + NAD+ + H2O <=> 5-Carboxymethyl-2-hydroxymuconate + NADH + H+ (R04418, EC 1.1.1.312). Catalysed by 2-hydroxy-4-carboxymuconate semialdehyde hemiacetal dehydrogenase: H9L10_00570.
- 3,4-Dihydroxy-L-phenylalanine => Dopamine. 3,4-Dihydroxy-L-phenylalanine <=> Dopamine + CO2 (R02080, EC 4.1.1.28). Catalysed by aromatic-L-amino-acid/L-tryptophan decarboxylase: H9L10_04020.
- L-Tyrosine => Tyramine. L-Tyrosine <=> Tyramine + CO2 (R00736, EC 4.1.1.28). Catalysed by aromatic-L-amino-acid/L-tryptophan decarboxylase: H9L10_04020.
- Maleylpyruvate <=> 3-Fumarylpyruvate (R03868, EC 5.2.1.4). Catalysed by maleylpyruvate isomerase: H9L10_05485.
- 2-Hydroxy-5-carboxymethylmuconate semialdehyde <=> 5-Carboxymethyl-2-hydroxymuconate. 2-Hydroxy-5-carboxymethylmuconate semialdehyde + NADP+ + H2O <=> 5-Carboxymethyl-2-hydroxymuconate + NADPH + H+ (R04419, EC 1.1.1.312). Catalysed by 2-hydroxy-4-carboxymuconate semialdehyde hemiacetal dehydrogenase: H9L10_00570.
- Succinate semialdehyde => Succinate. Succinate semialdehyde + NAD+ + H2O <=> Succinate + NADH + H+ (R00713, EC 1.2.1.16). Catalysed by succinate-semialdehyde dehydrogenase / glutarate-semialdehyde dehydrogenase: H9L10_07880.
- Succinate semialdehyde => Succinate. Succinate semialdehyde + NADP+ + H2O <=> Succinate + NADPH + H+ (R00714, EC 1.2.1.16, 1.2.1.79). Catalysed by succinate-semialdehyde dehydrogenase / glutarate-semialdehyde dehydrogenase: H9L10_07880.
